# Nitrogen metabolism - Cytobacillus solani
KEGG pathway csoa00910
Organism: Cytobacillus solani (Prokaryotes > Bacteria > Bacilli > Cytobacillus)
Genes are placed on KEGG's reference pathway by orthology. The organism may not use every step.
Only part of this genome's gene assignments is listed here.
Class: Metabolism > Energy metabolism

## Dissimilatory nitrate reduction, nitrate => ammonia (module M00530, complete in this genome)
1. Nitrate => Nitrite. Nitrite + Acceptor + H2O <=> Nitrate + Reduced acceptor (R00798, EC 1.7.99.-). Catalysed by nitrate reductase / nitrite oxidoreductase, alpha subunit: LIS82_15425; nitrate reductase / nitrite oxidoreductase, beta subunit: narH (LIS82_15420); nitrate reductase gamma subunit: narI (LIS82_15410); nitrate reductase (cytochrome): napA (LIS82_14235). Alternatively: Nitrate + Hydroquinone <=> Nitrite + Quinone + H2O (R09497, EC 1.7.5.1). Catalysed by nitrate reductase / nitrite oxidoreductase, alpha subunit: LIS82_15425; nitrate reductase / nitrite oxidoreductase, beta subunit: narH; nitrate reductase gamma subunit: narI. Alternatively: 2 Ferrocytochrome + Nitrate <=> 2 Ferricytochrome + Nitrite + H2O (R03071, EC 1.9.6.1). Catalysed by nitrate reductase (cytochrome): napA.
2. Nitrite => Ammonia. Ammonia + 2 H2O + 6 Ferricytochrome c <=> Nitrite + 6 Ferrocytochrome c + 6 H+ (R05712, EC 1.7.2.2). Catalysed by nitrite reductase (cytochrome c-552): LIS82_21425; cytochrome c nitrite reductase small subunit: LIS82_21430.

## Denitrification, nitrate => nitrogen (module M00529, partly present)
1. Nitrate <=> Nitrite. Reaction R00798 (LIS82_15425, narH, narI, napA), as in step 1 of module M00530.
* Alternative to step 1: Nitrate => Nitrite. Reaction R03071 (napA), as in step 1 of module M00530.
2. Nitrite => Nitric oxide. Nitric oxide + H2O + Ferricytochrome c <=> Nitrite + Ferrocytochrome c + H+ (R00783, EC 1.7.2.1). Catalysed by nitrite reductase (NO-forming): LIS82_15515. Alternatively: Nitric oxide + H2O + Oxidized azurin <=> Nitrite + Reduced azurin + H+ (R00785, EC 1.7.2.1). Catalysed by nitrite reductase (NO-forming): LIS82_15515.
3. Nitric oxide => Nitrous oxide. 2 Nitric oxide + 2 Ferrocytochrome c + 2 H+ <=> Nitrous oxide + 2 Ferricytochrome c + H2O (R00294, EC 1.7.2.5). Catalysed by nitric oxide reductase subunit B: LIS82_06980.
4. Nitrous oxide => Nitrogen. Nitrogen + 2 Ferricytochrome c + H2O <=> Nitrous oxide + 2 Ferrocytochrome c + 2 H+ (R02804, EC 1.7.2.4). Catalysed by nitrous-oxide reductase: nosZ (LIS82_25680).

## Further reactions
* Carbamoyl phosphate => Carbamate. ATP + Carbamate <=> ADP + Carbamoyl phosphate (R01395, EC 2.7.2.2). Catalysed by carbamate kinase: arcC (LIS82_23475), arcC (LIS82_24555).
* Ammonia => L-Glutamine. ATP + L-Glutamate + Ammonia <=> ADP + Orthophosphate + L-Glutamine (R00253, EC 6.3.1.2). Catalysed by glutamine synthetase: glnA (LIS82_11995), glnA (LIS82_21565).
* L-Glutamate <=> Ammonia. L-Glutamate + NAD+ + H2O <=> 2-Oxoglutarate + Ammonia + NADH + H+ (R00243, EC 1.4.1.2). Catalysed by glutamate dehydrogenase: LIS82_18350.
* L-Glutamate <=> Ammonia. L-Glutamate + NADP+ + H2O <=> 2-Oxoglutarate + Ammonia + NADPH + H+ (R00248, EC 1.4.1.13, 1.4.1.4). Catalysed by glutamate dehydrogenase (NADP+): gdhA (LIS82_04075); glutamate synthase (NADPH) large chain: gltB (LIS82_16985); glutamate synthase (NADPH) small chain: LIS82_16980.
* L-Glutamine => L-Glutamate. 2 L-Glutamate + NADP+ <=> L-Glutamine + 2-Oxoglutarate + NADPH + H+ (R00114, EC 1.4.1.13). Catalysed by glutamate synthase (NADPH) large chain: gltB; glutamate synthase (NADPH) small chain: LIS82_16980.
* CO2 => HCO3-. HCO3- + H+ <=> CO2 + H2O (R10092, EC 4.2.1.1). Catalysed by carbonic anhydrase: LIS82_21640.
* 2-Nitropropane => Nitrite. Ethylnitronate + Oxygen + Reduced FMN <=> Acetaldehyde + Nitrite + FMN + H2O (R00025, EC 1.13.12.16). Catalysed by nitronate monooxygenase: LIS82_03360, LIS82_20030.
* Formamide => Ammonia + Formate. Formamide + H2O <=> Formate + Ammonia (R00524, EC 3.5.1.49). Catalysed by formamidase: LIS82_12565.

## Other genes on the map
* LIS82_15405: MFS transporter [K02575]
* LIS82_16590: MFS transporter [K02575]
* LIS82_16935: NarK\/NasA family nitrate transporter [K02575]

## Modules complete in this genome
* Dissimilatory nitrate reduction, nitrate => ammonia (M00530)
